# Syngr2
Organism: Mus musculus (translated from human by orthology)
Identifier: O55101
Protein name: Synaptogyrin-2

Regulation collected from pathway and interaction resources:
- Myc (Myc proto-oncogene protein) induces transcription of Syngr2 [DoRothEA-A, HTRI, HTRIdb, RegNetwork, TRED, DoRothEA confidence A; PMID 12695333]